L-threonine biosynthesis in Blautia pseudococcoides

Class: Amino-acid biosynthesis. Proteins placed by automatic annotation (unreviewed entries).

Sub-pathway: L-threonine from L-aspartate
Step 1 of 5: aspartate kinase (EC 2.7.2.4). Genes: A4V09_12110 (A0A1C7I9U8), A4V09_04950 (A0A1C7IFW0)
  L-aspartate + ATP = 4-phospho-L-aspartate + ADP [RHEA:23776]
Step 3 of 5: homoserine dehydrogenase (EC 1.1.1.3). Genes: A4V09_10225 (A0A1C7I920), A4V09_22760 (A0A1C7IHG1)
  L-homoserine + NADP(+) = L-aspartate 4-semialdehyde + NADPH + H(+) [RHEA:15761]
